Pathway: Bacterial invasion of epithelial cells - Myxocyprinus asiaticus (Chinese sucker)
KEGG pathway masi05100
Organism: Myxocyprinus asiaticus (Chinese sucker) (Eukaryotes > Animals > Fishes > Cypriniformes)
Genes are placed on KEGG's reference pathway by orthology. The organism may not use every step.
Class: Human Diseases > Infectious disease: bacterial

Many pathogenic bacteria can invade phagocytic and non-phagocytic cells and colonize them intracellularly, then become disseminated to other cells. Invasive bacteria induce their own uptake by non-phagocytic host cells (e.g. epithelial cells) using two mechanisms referred to as zipper model and trigger model. Listeria, Staphylococcus, Streptococcus, and Yersinia are examples of bacteria that enter using the zipper model. These bacteria express proteins on their surfaces that interact with cellular receptors, initiating signalling cascades that result in close apposition of the cellular membrane around the entering bacteria. Shigella and Salmonella are the examples of bacteria entering cells using the trigger model. These bacteria use type III secretion systems to inject protein effectors that interact with the actin cytoskeleton.

## Interactions and regulation (reference wiring, genes placed by orthology)
- 127444543 [CDH1]/127454021 [CDH1] activates ctnnb1 group (ctnnb1, 127421428 [CTNNB1], 127425215 [CTNNB1], 127452481 [CTNNB1]).
- ctnnb1 group is linked to 127444421 [CTNNA] (relation type not given).
- 127421729 [CBL]/127429782 [CBL] ubiquitinates met/127436260 [MET].
- met/127436260 [MET] phosphorylates 127443886 [GAB1]/127444835 [GAB1].
- 127443886 [GAB1]/127444835 [GAB1] activates pik3r3b group (pik3r3b, pik3cd, 127419178 [PIK3R1_2_3], 127433853 [PIK3R1_2_3], 127440526 [PIK3R1_2_3], 127442587 [PIK3R1_2_3], 127448746 [PIK3R1_2_3], 127419549 [PIK3CA_B_D], 127419818 [PIK3CA_B_D], 127420056 [PIK3CA_B_D], 127422253 [PIK3CA_B_D], 127425899 [PIK3CA_B_D], 127428087 [PIK3CA_B_D], 127429484 [PIK3CA_B_D]) and crk group (crk, 127428888 [CRK], 127430284 [CRK], 127430741 [CRK]).
- pik3r3b group activates cdc42l group (cdc42l, 127420413 [CDC42], 127426107 [CDC42], 127427919 [CDC42], 127452840 [CDC42]).
- cdc42l group activates 127434828 [WASL].
- 127434828 [WASL] activates actr3b group (actr3b, actr3, 127412022 [ACTR2], 127413939 [ACTR2], 127443787 [ACTR2], 127445029 [ACTR2], zgc:101810, 127431868 [ACTR3], 127446998 [ACTR3], 127436528 [ARPC5], 127440558 [ARPC5], 127447632 [ARPC2]).
- actr3b group activates 127443511 [ACTB_G1] group (127443511 [ACTB_G1], 127445430 [ACTB_G1], 127450127 [ACTB_G1], 127451257 [ACTB_G1]).
- src/127419990 [SRC] activates ptk2aa group (ptk2aa, ptk2ab, 127420662 [PTK2], 127454507 [PTK2]).
- ptk2aa group activates 127455954 [BCAR1].
- 127455954 [BCAR1] phosphorylates pxna group (pxna, 127414844 [PXN], 127423722 [PXN], 127440008 [PXN]).
- pxna group activates 127443511 [ACTB_G1] group.
- fn1a/127448301 [FN1] activates itgb1a group (itgb1a, 127418662 [ITGA5], 127419897 [ITGA5], 127431880 [ITGB1], 127440990 [ITGB1], 127443127 [ITGB1]).
- itgb1a group activates 127432807 [ILK]/127433397 [ILK].
- 127432807 [ILK]/127433397 [ILK] phosphorylates pxna group.
- rac1a group (rac1a, 127422926 [RAC1], 127450419 [RAC1], 127452180 [RAC1]) activates wasf2.
- wasf2 activates actr3b group.
- rhogd group (rhogd, rhogb, 127412817 [RHOG], 127422669 [RHOG], 127422670 [RHOG], 127428177 [RHOG], 127429045 [RHOG], 127430214 [RHOG], 127440084 [RHOG]) activates elmo2.
- rhoab group (rhoab, rhoaa, rhoac, 127415306 [RHOA], 127420050 [RHOA], 127424267 [RHOA], 127424363 [RHOA], 127424476 [RHOA], 127438341 [RHOA], 127439001 [RHOA], 127446069 [RHOA], 127449363 [RHOA]) activates 127443511 [ACTB_G1] group.
- vclb group (vclb, 127412358 [VCL], 127413577 [VCL], 127427056 [VCL]) activates 127443511 [ACTB_G1] group.

## Genes
- pik3cd (127419506): phosphatidylinositol 4,5-bisphosphate 3-kinase catalytic subunit delta isoform [K00922; EC 2.7.1.153]
- 127419549: phosphatidylinositol 4,5-bisphosphate 3-kinase catalytic subunit alpha isoform-like isoform X1 [K00922; EC 2.7.1.153]
- 127419818: phosphatidylinositol 4,5-bisphosphate 3-kinase catalytic subunit alpha isoform-like [K00922; EC 2.7.1.153]
- 127420056: phosphatidylinositol 4,5-bisphosphate 3-kinase catalytic subunit delta isoform-like isoform X1 [K00922; EC 2.7.1.153]
- 127422253: phosphatidylinositol 4,5-bisphosphate 3-kinase catalytic subunit beta isoform-like isoform X1 [K00922; EC 2.7.1.153]
- 127425899: phosphatidylinositol 4,5-bisphosphate 3-kinase catalytic subunit alpha isoform [K00922; EC 2.7.1.153]
- 127428087: phosphatidylinositol 4,5-bisphosphate 3-kinase catalytic subunit alpha isoform-like [K00922; EC 2.7.1.153]
- 127429484: phosphatidylinositol 4,5-bisphosphate 3-kinase catalytic subunit beta isoform-like isoform X1 [K00922; EC 2.7.1.153]
- 127410379: dynamin-3-like isoform X1 [K01528; EC 3.6.5.5]
- 127416134: dynamin-3-like isoform X1 [K01528; EC 3.6.5.5]
- 127423803: dynamin-1-like [K01528; EC 3.6.5.5]
- 127427691: dynamin-1 isoform X1 [K01528; EC 3.6.5.5]
- dnm1a (127440005): dynamin-1a [K01528; EC 3.6.5.5]
- 127440095: dynamin-1-like isoform X1 [K01528; EC 3.6.5.5]
- 127440725: dynamin-3-like isoform X1 [K01528; EC 3.6.5.5]
- 127442862: dynamin-3-like [K01528; EC 3.6.5.5]
- 127421428: catenin beta-1-like [K02105]
- 127425215: catenin beta-1-like [K02105]
- 127452481: catenin beta-1-like isoform X1 [K02105]
- ctnnb1 (127454260): catenin beta-1 isoform X1 [K02105]
- 127419178: phosphatidylinositol 3-kinase regulatory subunit alpha isoform X1 [K02649]
- 127433853: phosphatidylinositol 3-kinase regulatory subunit alpha-like isoform X1 [K02649]
- 127440526: phosphatidylinositol 3-kinase regulatory subunit gamma-like isoform X1 [K02649]
- 127442587: phosphatidylinositol 3-kinase regulatory subunit gamma-like isoform X1 [K02649]
- pik3r3b (127446660): phosphoinositide-3-kinase, regulatory subunit 3b (gamma) isoform X1 [K02649]
- 127448746: phosphatidylinositol 3-kinase regulatory subunit gamma-like isoform X1 [K02649]
- 127422926: ras-related C3 botulinum toxin substrate 1 [K04392]
- rac1a (127426846): ras-related C3 botulinum toxin substrate 1 [K04392]
- 127450419: ras-related C3 botulinum toxin substrate 1-like isoform X1 [K04392]
- 127452180: ras-related C3 botulinum toxin substrate 1-like [K04392]
- 127420413: cell division control protein 42 homolog isoform X1 [K04393]
- 127426107: cell division control protein 42 homolog isoform X1 [K04393]
- 127427919: cell division control protein 42 homolog isoform X1 [K04393]
- 127452840: cell division control protein 42 homolog [K04393]
- cdc42l (127454104): cell division cycle 42, like [K04393]
- crk (127422331): C-crk adapter molecule crk [K04438]
- 127428888: C-crk adapter molecule crk [K04438]
- 127430284: C-crk adapter molecule crk [K04438]
- 127430741: C-crk adapter molecule crk [K04438]
- rhoab (127414506): rho-related GTP-binding protein RhoA-B [K04513]
- rhoaa (127414736): rho-related GTP-binding protein RhoA-A [K04513]
- 127415306: rho-related GTP-binding protein RhoA-D-like isoform X1 [K04513]
- rhoac (127418951): rho-related GTP-binding protein RhoA-C [K04513]
- 127420050: rho-related GTP-binding protein RhoA-C [K04513]
- 127424267: rho-related GTP-binding protein RhoA-D-like [K04513]
- 127424363: rho-related GTP-binding protein RhoA-B [K04513]
- 127424476: rho-related GTP-binding protein RhoA-A [K04513]
- 127438341: transforming protein RhoA-like isoform X1 [K04513]
- 127439001: rho-related GTP-binding protein RhoA-B-like isoform X1 [K04513]
- 127446069: rho-related GTP-binding protein RhoA-D-like [K04513]
- 127449363: rho-related GTP-binding protein RhoA-D [K04513]
- 127443668: clathrin light chain A-like isoform X1 [K04644]
- clta (127444824): clathrin light chain A isoform X1 [K04644]
- cltcl1 (127414544): clathrin heavy chain 1 isoform X1 [K04646]
- 127422637: clathrin heavy chain 1-like isoform X1 [K04646]
- 127423838: clathrin heavy chain 1-like isoform X1 [K04646]
- cltcb (127429878): clathrin, heavy chain b (Hc) isoform X1 [K04646]
- 127432503: clathrin heavy chain 1-like [K04646]
- 127433786: clathrin heavy chain 1-like isoform X1 [K04646]
- 127421729: E3 ubiquitin-protein ligase CBL-like isoform X1 [K04707; EC 2.3.2.27]
- 127429782: E3 ubiquitin-protein ligase CBL-like isoform X1 [K04707; EC 2.3.2.27]
- 127436260: hepatocyte growth factor receptor-like [K05099; EC 2.7.10.1]
- met (127437518): hepatocyte growth factor receptor isoform X1 [K05099; EC 2.7.10.1]
- 127444543: cadherin-1-like isoform X1 [K05689]
- 127454021: B-cadherin-like [K05689]
- 127444421: catenin alpha-2-like isoform X1 [K05691]
- 127443511: actin, cytoplasmic 1 [K05692]
- 127445430: actin, cytoplasmic 1 [K05692]
- 127450127: actin, cytoplasmic 1 [K05692]
- 127451257: actin, cytoplasmic 1 [K05692]
- 127412358: vinculin isoform X1 [K05700]
- 127413577: vinculin-like isoform X1 [K05700]
- vclb (127423111): vinculin b [K05700]
- 127427056: vinculin [K05700]
- src (127418784): proto-oncogene tyrosine-protein kinase Src isoform X1 [K05704; EC 2.7.10.2]
- 127419990: proto-oncogene tyrosine-protein kinase Src-like isoform X1 [K05704; EC 2.7.10.2]
- fn1a (127447244): fibronectin 1a isoform X1 [K05717]
- 127448301: fibronectin-like isoform X1 [K05717]
- 127431880: integrin beta-1-like [K05719]
- itgb1a (127434729): integrin beta-1a [K05719]
- 127440990: integrin beta-1-like isoform X1 [K05719]
- 127443127: integrin beta-1-like [K05719]
- 127420662: focal adhesion kinase 1-like isoform X1 [K05725; EC 2.7.10.2]
- ptk2aa (127425225): protein tyrosine kinase 2aa isoform X1 [K05725; EC 2.7.10.2]
- ptk2ab (127452819): focal adhesion kinase 1 isoform X1 [K05725; EC 2.7.10.2]
- 127454507: focal adhesion kinase 1-like isoform X1 [K05725; EC 2.7.10.2]
- 127455954: breast cancer anti-estrogen resistance protein 1-like isoform X1 [K05726]
- wasf2 (127425419): wiskott-Aldrich syndrome protein family member 2 [K05748]
- 127436528: actin-related protein 2/3 complex subunit 5-like protein [K05754]
- 127440558: actin-related protein 2/3 complex subunit 5-A-like isoform X1 [K05754]
- 127447632: actin-related protein 2/3 complex subunit 2-B-like [K05758]
- 127414844: proline-rich protein 36-like isoform X1 [K05760]
- 127423722: paxillin-like [K05760]
- pxna (127425240): paxillin a isoform X1 [K05760]
- 127440008: paxillin-like isoform X1 [K05760]
- 127432807: integrin-linked protein kinase-like [K06272; EC 2.7.11.1]
- 127433397: integrin-linked protein kinase [K06272; EC 2.7.11.1]
- 127452900: SHC-transforming protein 1-like isoform X1 [K06279]
- 127453838: SHC-transforming protein 1-like isoform X1 [K06279]
- 127418662: integrin alpha-5-like [K06484]
- 127419897: integrin alpha-5-like [K06484]
- 127412817: rho-related GTP-binding protein RhoG-like [K07863]
- rhogd (127417963): ras homolog gene family, member Gd [K07863]
- 127422669: rho-related GTP-binding protein RhoG-like [K07863]
- 127422670: rho-related GTP-binding protein RhoG-like [K07863]
- 127428177: rho-related GTP-binding protein RhoG-like [K07863]
- 127429045: rho-related GTP-binding protein RhoG-like [K07863]
- 127430214: rho-related GTP-binding protein RhoG-like [K07863]
- rhogb (127431346): ras homolog family member Gb [K07863]
- 127440084: rho-related GTP-binding protein RhoG-like [K07863]
- 127443886: GRB2-associated-binding protein 1-like isoform X1 [K09593]
- 127444835: GRB2-associated-binding protein 1-like isoform X1 [K09593]
- mad2l2 (127414871): mitotic spindle assembly checkpoint protein MAD2B [K13728]
- 127415715: CD2-associated protein-like isoform X1 [K13738]
- cd2ap (127456759): CD2-associated protein isoform X1 [K13738]
- septin3 (127443676): neuronal-specific septin-3 [K16938]
- 127444887: neuronal-specific septin-3-like [K16938]
- 127446451: neuronal-specific septin-3-like isoform X1 [K16938]
- 127449014: neuronal-specific septin-3-like isoform X1 [K16938]
- septin12 (127450092): septin-9 isoform X1 [K16938]
- 127450927: neuronal-specific septin-3-like isoform X1 [K16938]
- 127451319: neuronal-specific septin-3-like isoform X1 [K16938]
- 127452040: septin-9-like isoform X1 [K16938]
- 127413123: septin-8-B-like isoform X1 [K16939]
- 127413271: septin-6 isoform X1 [K16939]
- 127417697: septin-6-like isoform X1 [K16939]
- 127417977: septin-8-B isoform X1 [K16939]
- 127429345: septin-8-A isoform X1 [K16939]
- 127430420: septin-8-A-like isoform X1 [K16939]
- 127414537: septin-2-like [K16942]
- zgc:63587 (127423747): septin-2 [K16942]
- 127441310: septin-2B isoform X1 [K16942]
- 127442628: septin-2B-like isoform X1 [K16942]
- 127412022: actin-related protein 2-A-like [K17260]
- 127413939: actin-related protein 2-B-like [K17260]
- 127443787: actin-related protein 2-A [K17260]
- 127445029: actin-related protein 2-A isoform X1 [K17260]
- zgc:101810 (127453068): actin-related protein 2-A isoform X1 [K17260]
- 127438117: SHC-transforming protein 2-like isoform X1 [K17447]
- 127439285: SHC-transforming protein 2-like isoform X1 [K17447]
- 127429246: SHC-transforming protein 3-like [K17448]
- 127430834: SHC-transforming protein 3-like [K17448]
- 127431868: actin-related protein 3B-like [K18584]
- actr3b (127434251): actin-related protein 3B isoform X1 [K18584]
- 127446998: actin-related protein 3 [K18584]
- actr3 (127448103): actin-related protein 3 [K18584]
- elmo2 (127425935): engulfment and cell motility protein 2 [K18985]
- dnm2b (127443763): dynamin-2 isoform X1 [K23484; EC 3.6.5.5]
- 127450640: dynamin-2 isoform X1 [K23484; EC 3.6.5.5]
- 127451631: dynamin-2-like isoform X1 [K23484; EC 3.6.5.5]
- 127434828: actin nucleation-promoting factor WASL-like isoform X1 [K23612]
